Lipoprotein biosynthesis (signal peptide cleavage) in Streptomyces scabiei 87.22

Class: Protein modification. Proteins placed by automatic annotation (unreviewed entries).

Other members. Genes: lspA (SCAB_68121, C9YVD7)
